Organism: Calamus simplicifolius
Source: MapMan bin assignment (PLAZA 5.0)

Hydrolase (3):
CALSI_Maker00026577, CALSI_Maker00028698, CALSI_Maker00026055

Hydrolase (2):
CALSI_Maker00046755, CALSI_Maker00016080

Subgroup 3 (1):
CALSI_Maker00038462

MapMan bin: Protein homeostasis > ubiquitin-proteasome system > ubiquitin-fold protein deconjugation > RUB deconjugation > deneddylase activities
Identifier: 19.2.3.3.2
Parent bin: Protein homeostasis > ubiquitin-proteasome system > ubiquitin-fold protein deconjugation > RUB deconjugation
Child terms with annotated genes: Protein homeostasis > ubiquitin-proteasome system > ubiquitin-fold protein deconjugation > RUB deconjugation > deneddylase activities > hydrolase (UCH1/2) (3); Protein homeostasis > ubiquitin-proteasome system > ubiquitin-fold protein deconjugation > RUB deconjugation > deneddylase activities > hydrolase (UCH3) (2); Protein homeostasis > ubiquitin-proteasome system > ubiquitin-fold protein deconjugation > RUB deconjugation > deneddylase activities > deneddylase (DEN1) (1)
